Pyridoxal 5'-phosphate salvage in Elstera litoralis

Class: Cofactor metabolism. Proteins placed by automatic annotation (unreviewed entries).

Sub-pathway: pyridoxal 5'-phosphate from pyridoxine 5'-phosphate
Step 1 of 1: pyridoxal 5'-phosphate synthase (EC 1.4.3.5). Genes: pdxH (VZ95_03615, A0A0F3IVB6)
  pyridoxine 5'-phosphate + O2 = pyridoxal 5'-phosphate + H2O2 [RHEA:15149]
  pyridoxamine 5'-phosphate + O2 + H2O = pyridoxal 5'-phosphate + H2O2 + NH4(+) [RHEA:15817]
